Organism: Morus notabilis
Source: PlantRegMap
Method: promoter scan with the factor's binding motif, no further support

Genes with the motif in their promoter (578):
L484_000030, L484_000089, L484_000104, L484_000133, L484_000144, L484_000273, L484_000364, L484_000428, L484_000434, L484_000469, L484_000486, L484_000503, L484_000525, L484_000558, L484_000674, L484_000782, L484_000786, L484_000787, L484_000808, L484_000855, L484_000865, L484_000966, L484_000977, L484_001076, L484_001102,
L484_001112, L484_001153, L484_001199, L484_001248, L484_001322, L484_001397, L484_001398, L484_001421, L484_001543, L484_001557, L484_001568, L484_001575, L484_001608, L484_001670, L484_001672, L484_001677, L484_001686, L484_001761, L484_001772, L484_001775, L484_001825, L484_001846, L484_001900, L484_001913, L484_001922,
L484_001945, L484_001950, L484_001988, L484_002018, L484_002065, L484_002099, L484_002156, L484_002259, L484_002260, L484_002300, L484_002324, L484_002396, L484_002466, L484_002525, L484_002528, L484_002531, L484_002553, L484_002649, L484_002710, L484_002773, L484_002846, L484_002901, L484_003020, L484_003027, L484_003056,
L484_003187, L484_003232, L484_003252, L484_003255, L484_003316, L484_003330, L484_003383, L484_003392, L484_003446, L484_003471, L484_003489, L484_003618, L484_003855, L484_003910, L484_003928, L484_004098, L484_004111, L484_004145, L484_004207, L484_004372, L484_004387, L484_004496, L484_004507, L484_004556, L484_004624,
L484_004631, L484_004640, L484_004650, L484_004666, L484_004751, L484_004825, L484_004840, L484_004844, L484_004848, L484_004879, L484_004923, L484_005066, L484_005171, L484_005187, L484_005207, L484_005210, L484_005278, L484_005361, L484_005403, L484_005482, L484_005495, L484_005570, L484_005574, L484_005683, L484_005696,
L484_005706, L484_005711, L484_005806, L484_005873, L484_005932, L484_005957, L484_005965, L484_005983, L484_006054, L484_006067, L484_006152, L484_006194, L484_006445, L484_006547, L484_006551, L484_006566, L484_006567, L484_006577, L484_006620, L484_006627, L484_006641, L484_006698, L484_006789, L484_006793, L484_006800,
L484_006905, L484_006973, L484_007101, L484_007122, L484_007124, L484_007177, L484_007218, L484_007219, L484_007261, L484_007267, L484_007302, L484_007327, L484_007388, L484_007688, L484_007726, L484_007727, L484_007745, L484_007795, L484_007798, L484_007917, L484_007973, L484_008028, L484_008079, L484_008087, L484_008111,
L484_008184, L484_008206, L484_008348, L484_008432, L484_008448, L484_008461, L484_008495, L484_008565, L484_008730, L484_008893, L484_008909, L484_008955, L484_009031, L484_009044, L484_009076, L484_009078, L484_009082, L484_009087, L484_009089, L484_009090, L484_009092, L484_009119, L484_009162, L484_009191, L484_009289,
L484_009295, L484_009318, L484_009424, L484_009482, L484_009506, L484_009635, L484_009672, L484_009786, L484_009799, L484_009935, L484_010011, L484_010088, L484_010092, L484_010102, L484_010107, L484_010140, L484_010142, L484_010178, L484_010253, L484_010279, L484_010311, L484_010332, L484_010375, L484_010439, L484_010447,
L484_010605, L484_010642, L484_010664, L484_010667, L484_010691, L484_010892, L484_010899, L484_010996, L484_011105, L484_011131, L484_011156, L484_011159, L484_011163, L484_011182, L484_011195, L484_011296, L484_011360, L484_011381, L484_011385, L484_011472, L484_011504, L484_011505, L484_011511, L484_011521, L484_011564,
L484_011652, L484_011745, L484_011801, L484_011802, L484_011841, L484_011874, L484_011878, L484_011916, L484_011929, L484_011942, L484_012007, L484_012122, L484_012140, L484_012467, L484_012564, L484_012588, L484_012800, L484_012824, L484_012898, L484_012906, L484_012959, L484_013016, L484_013055, L484_013099, L484_013257,
L484_013282, L484_013392, L484_013400, L484_013414, L484_013466, L484_013516, L484_013598, L484_013695, L484_013703, L484_013735, L484_013736, L484_013792, L484_013804, L484_013831, L484_013967, L484_014012, L484_014014, L484_014076, L484_014103, L484_014146, L484_014281, L484_014290, L484_014309, L484_014348, L484_014453,
L484_014504, L484_014554, L484_014585, L484_014647, L484_014690, L484_014709, L484_014781, L484_014874, L484_014877, L484_014990, L484_015001, L484_015030, L484_015121, L484_015132, L484_015155, L484_015241, L484_015290, L484_015306, L484_015313, L484_015314, L484_015335, L484_015423, L484_015433, L484_015435, L484_015451,
L484_015697, L484_015713, L484_015714, L484_015763, L484_015788, L484_015832, L484_015899, L484_015934, L484_016004, L484_016013, L484_016088, L484_016104, L484_016105, L484_016202, L484_016208, L484_016315, L484_016429, L484_016510, L484_016631, L484_016669, L484_016747, L484_016809, L484_016819, L484_016883, L484_016960,
L484_017070, L484_017082, L484_017174, L484_017264, L484_017288, L484_017313, L484_017339, L484_017352, L484_017723, L484_017835, L484_017909, L484_017948, L484_017994, L484_018047, L484_018088, L484_018091, L484_018133, L484_018153, L484_018290, L484_018302, L484_018309, L484_018327, L484_018382, L484_018443, L484_018480,
L484_018509, L484_018516, L484_018517, L484_018518, L484_018526, L484_018584, L484_018690, L484_018803, L484_018873, L484_018878, L484_018930, L484_019004, L484_019065, L484_019080, L484_019126, L484_019162, L484_019193, L484_019227, L484_019289, L484_019352, L484_019465, L484_019494, L484_019592, L484_019626, L484_019641,
L484_019649, L484_019652, L484_019684, L484_019784, L484_019789, L484_019792, L484_019799, L484_019817, L484_019822, L484_019835, L484_019841, L484_019928, L484_019942, L484_019953, L484_020101, L484_020167, L484_020210, L484_020259, L484_020355, L484_020360, L484_020380, L484_020460, L484_020469, L484_020509, L484_020512,
L484_020538, L484_020566, L484_020567, L484_020579, L484_020720, L484_020721, L484_020778, L484_020789, L484_020802, L484_020831, L484_020907, L484_020917, L484_020921, L484_020941, L484_020945, L484_020957, L484_020994, L484_020995, L484_021040, L484_021056, L484_021106, L484_021121, L484_021134, L484_021314, L484_021335,
L484_021392, L484_021524, L484_021705, L484_021731, L484_021754, L484_021812, L484_021814, L484_021900, L484_021905, L484_021927, L484_021953, L484_022004, L484_022077, L484_022083, L484_022108, L484_022163, L484_022213, L484_022249, L484_022491, L484_022523, L484_022658, L484_022787, L484_022909, L484_022932, L484_022980,
L484_023128, L484_023227, L484_023230, L484_023282, L484_023341, L484_023364, L484_023400, L484_023491, L484_023546, L484_023561, L484_023586, L484_023658, L484_023659, L484_023766, L484_023835, L484_023874, L484_023887, L484_023987, L484_024038, L484_024087, L484_024097, L484_024155, L484_024168, L484_024204, L484_024208,
L484_024293, L484_024323, L484_024390, L484_024576, L484_024612, L484_024683, L484_024727, L484_024741, L484_024808, L484_024994, L484_025035, L484_025153, L484_025194, L484_025237, L484_025307, L484_025341, L484_025342, L484_025394, L484_025419, L484_025420, L484_025433, L484_025497, L484_025526, L484_025597, L484_025603,
L484_025614, L484_025622, L484_025688, L484_025690, L484_025733, L484_025795, L484_025825, L484_025832, L484_025884, L484_025916, L484_025956, L484_026087, L484_026121, L484_026124, L484_026141, L484_026202, L484_026318, L484_026447, L484_026488, L484_026526, L484_026552, L484_026577, L484_026695, L484_026721, L484_026723,
L484_026843, L484_026980, L484_027000, L484_027035, L484_027060, L484_027147, L484_027187, L484_027198, L484_027200, L484_027208, L484_027254, L484_027275, L484_027309, L484_027433, L484_027452, L484_027531, L484_027542, L484_027546, L484_027607, L484_027658, L484_027742, L484_027754, L484_027761, L484_027910, L484_027953,
L484_028049, Polyubiquitin, Receptor-like

Regulon: L484_022662 targets
